# Fatty acid biosynthesis - Segatella bryantii
KEGG pathway pby00061
Organism: Segatella bryantii (Prokaryotes > Bacteria > Bacteroidota > Segatella)
The steps and any description are KEGG's general ones. This genome's genes are matched to them by orthology.
Only part of this genome's gene assignments is listed here.
Class: Metabolism > Lipid metabolism

## Fatty acid biosynthesis, initiation (module M00082, partly present)
1) Acetyl-CoA <=> Malonyl-CoA. Reaction R00742.
2) Malonyl-CoA => Malonyl-[acyl-carrier protein]. Malonyl-CoA + Acyl-carrier protein <=> CoA + Malonyl-[acyl-carrier protein] (R01626, EC 2.3.1.39). Catalysed by [acyl-carrier-protein] S-malonyltransferase: fabD (L6471_10120).
3) From the substrate of step 1: Acetyl-CoA => Acetyl-[acyl-carrier protein]. Reaction R01624.
4) Acetyl-[acyl-carrier protein] + Malonyl-[acyl-carrier protein] => Acetoacetyl-[acp]. Acetyl-[acyl-carrier protein] + Malonyl-[acyl-carrier protein] <=> Acetoacetyl-[acp] + CO2 + Acyl-carrier protein (R04355, EC 2.3.1.179, 2.3.1.41). Catalysed by 3-oxoacyl-[acyl-carrier-protein] synthase I: L6471_01245, L6471_01275, L6471_05065, L6471_09545; 3-oxoacyl-[acyl-carrier-protein] synthase II: fabF (L6471_04295).
  Alternative to steps 3-4: Acetyl-CoA + Malonyl-[acyl-carrier protein] => Acetoacetyl-[acp]. Acetyl-CoA + Malonyl-[acyl-carrier protein] <=> Acetoacetyl-[acp] + CoA + CO2 (R10707, EC 2.3.1.180). Catalysed by 3-oxoacyl-[acyl-carrier-protein] synthase III: L6471_12135.

## Further reactions
  Acetoacetyl-[acp] <=> (3R)-3-Hydroxybutanoyl-[acyl-carrier protein]. (3R)-3-Hydroxybutanoyl-[acyl-carrier protein] + NADP+ <=> Acetoacetyl-[acp] + NADPH + H+ (R04533, EC 1.1.1.100). Catalysed by 3-oxoacyl-[acyl-carrier protein] reductase: fabG (L6471_05095), fabG (L6471_05680).
  (3R)-3-Hydroxybutanoyl-[acyl-carrier protein] <=> But-2-enoyl-[acyl-carrier protein]. (3R)-3-Hydroxybutanoyl-[acyl-carrier protein] <=> But-2-enoyl-[acyl-carrier protein] + H2O (R04428, EC 4.2.1.59). Catalysed by 3-hydroxyacyl-[acyl-carrier-protein] dehydratase: L6471_01230, L6471_05080; UDP-3-O-[3-hydroxymyristoyl] N-acetylglucosamine deacetylase / 3-hydroxyacyl-[acyl-carrier-protein] dehydratase: L6471_06815.
  Butyryl-[acp] + Malonyl-[acyl-carrier protein] => 3-Oxohexanoyl-[acp]. Butyryl-[acp] + Malonyl-[acyl-carrier protein] <=> 3-Oxohexanoyl-[acp] + CO2 + Acyl-carrier protein (R04952, EC 2.3.1.179, 2.3.1.41). Catalysed by 3-oxoacyl-[acyl-carrier-protein] synthase I: L6471_01245, L6471_01275, L6471_05065, L6471_09545; 3-oxoacyl-[acyl-carrier-protein] synthase II: fabF.
  3-Oxohexanoyl-[acp] <=> (3R)-3-Hydroxyhexanoyl-[acyl-carrier protein]. (3R)-3-Hydroxyhexanoyl-[acyl-carrier protein] + NADP+ <=> 3-Oxohexanoyl-[acp] + NADPH + H+ (R04953, EC 1.1.1.100). Catalysed by 3-oxoacyl-[acyl-carrier protein] reductase: fabG.
  (3R)-3-Hydroxyhexanoyl-[acyl-carrier protein] <=> trans-Hex-2-enoyl-[acp]. (3R)-3-Hydroxyhexanoyl-[acyl-carrier protein] <=> trans-Hex-2-enoyl-[acp] + H2O (R04954, EC 4.2.1.59). Catalysed by 3-hydroxyacyl-[acyl-carrier-protein] dehydratase: L6471_01230, L6471_05080; UDP-3-O-[3-hydroxymyristoyl] N-acetylglucosamine deacetylase / 3-hydroxyacyl-[acyl-carrier-protein] dehydratase: L6471_06815.
  Hexanoyl-[acp] + Malonyl-[acyl-carrier protein] => 3-Oxooctanoyl-[acp]. Hexanoyl-[acp] + Malonyl-[acyl-carrier protein] <=> 3-Oxooctanoyl-[acp] + CO2 + Acyl-carrier protein (R04957, EC 2.3.1.179, 2.3.1.41). Catalysed by 3-oxoacyl-[acyl-carrier-protein] synthase I: L6471_01245, L6471_01275, L6471_05065, L6471_09545; 3-oxoacyl-[acyl-carrier-protein] synthase II: fabF.
  3-Oxooctanoyl-[acp] <=> (3R)-3-Hydroxyoctanoyl-[acyl-carrier protein]. (3R)-3-Hydroxyoctanoyl-[acyl-carrier protein] + NADP+ <=> 3-Oxooctanoyl-[acp] + NADPH + H+ (R04536, EC 1.1.1.100). Catalysed by 3-oxoacyl-[acyl-carrier protein] reductase: fabG.
  (3R)-3-Hydroxyoctanoyl-[acyl-carrier protein] <=> trans-Oct-2-enoyl-[acp]. (3R)-3-Hydroxyoctanoyl-[acyl-carrier protein] <=> trans-Oct-2-enoyl-[acp] + H2O (R04537, EC 4.2.1.59). Catalysed by 3-hydroxyacyl-[acyl-carrier-protein] dehydratase: L6471_01230, L6471_05080; UDP-3-O-[3-hydroxymyristoyl] N-acetylglucosamine deacetylase / 3-hydroxyacyl-[acyl-carrier-protein] dehydratase: L6471_06815.
  Octanoyl-[acp] + Malonyl-[acyl-carrier protein] => 3-Oxodecanoyl-[acp]. Octanoyl-[acp] + Malonyl-[acyl-carrier protein] <=> 3-Oxodecanoyl-[acp] + CO2 + Acyl-carrier protein (R04960, EC 2.3.1.179, 2.3.1.41). Catalysed by 3-oxoacyl-[acyl-carrier-protein] synthase I: L6471_01245, L6471_01275, L6471_05065, L6471_09545; 3-oxoacyl-[acyl-carrier-protein] synthase II: fabF.
  3-Oxodecanoyl-[acp] <=> (3R)-3-Hydroxydecanoyl-[acyl-carrier protein]. (3R)-3-Hydroxydecanoyl-[acyl-carrier protein] + NADP+ <=> 3-Oxodecanoyl-[acp] + NADPH (R04534, EC 1.1.1.100). Catalysed by 3-oxoacyl-[acyl-carrier protein] reductase: fabG.
  (3R)-3-Hydroxydecanoyl-[acyl-carrier protein] <=> trans-Dec-2-enoyl-[acp]. (3R)-3-Hydroxydecanoyl-[acyl-carrier protein] <=> trans-Dec-2-enoyl-[acp] + H2O (R04535, EC 4.2.1.59). Catalysed by 3-hydroxyacyl-[acyl-carrier-protein] dehydratase: L6471_01230, L6471_05080; UDP-3-O-[3-hydroxymyristoyl] N-acetylglucosamine deacetylase / 3-hydroxyacyl-[acyl-carrier-protein] dehydratase: L6471_06815.
  Decanoyl-[acp] + Malonyl-[acyl-carrier protein] => 3-Oxododecanoyl-[acp]. Decanoyl-[acp] + Malonyl-[acyl-carrier protein] <=> 3-Oxododecanoyl-[acp] + CO2 + Acyl-carrier protein (R04963, EC 2.3.1.179, 2.3.1.41). Catalysed by 3-oxoacyl-[acyl-carrier-protein] synthase I: L6471_01245, L6471_01275, L6471_05065, L6471_09545; 3-oxoacyl-[acyl-carrier-protein] synthase II: fabF.
  3-Oxododecanoyl-[acp] <=> (3R)-3-Hydroxydodecanoyl-[acyl-carrier protein]. (3R)-3-Hydroxydodecanoyl-[acyl-carrier protein] + NADP+ <=> 3-Oxododecanoyl-[acp] + NADPH + H+ (R04964, EC 1.1.1.100). Catalysed by 3-oxoacyl-[acyl-carrier protein] reductase: fabG.
  (3R)-3-Hydroxydodecanoyl-[acyl-carrier protein] <=> trans-Dodec-2-enoyl-[acp]. (3R)-3-Hydroxydodecanoyl-[acyl-carrier protein] <=> trans-Dodec-2-enoyl-[acp] + H2O (R04965, EC 4.2.1.59). Catalysed by 3-hydroxyacyl-[acyl-carrier-protein] dehydratase: L6471_01230, L6471_05080; UDP-3-O-[3-hydroxymyristoyl] N-acetylglucosamine deacetylase / 3-hydroxyacyl-[acyl-carrier-protein] dehydratase: L6471_06815.
  Dodecanoyl-[acyl-carrier protein] + Malonyl-[acyl-carrier protein] => 3-Oxotetradecanoyl-[acp]. Dodecanoyl-[acyl-carrier protein] + Malonyl-[acyl-carrier protein] <=> 3-Oxotetradecanoyl-[acp] + CO2 + Acyl-carrier protein (R04726, EC 2.3.1.179, 2.3.1.41). Catalysed by 3-oxoacyl-[acyl-carrier-protein] synthase I: L6471_01245, L6471_01275, L6471_05065, L6471_09545; 3-oxoacyl-[acyl-carrier-protein] synthase II: fabF.
  3-Oxotetradecanoyl-[acp] <=> (3R)-3-Hydroxytetradecanoyl-[acyl-carrier protein]. (3R)-3-Hydroxytetradecanoyl-[acyl-carrier protein] + NADP+ <=> 3-Oxotetradecanoyl-[acp] + NADPH + H+ (R04566, EC 1.1.1.100). Catalysed by 3-oxoacyl-[acyl-carrier protein] reductase: fabG.
  (3R)-3-Hydroxytetradecanoyl-[acyl-carrier protein] <=> trans-Tetradec-2-enoyl-[acp]. (3R)-3-Hydroxytetradecanoyl-[acyl-carrier protein] <=> trans-Tetradec-2-enoyl-[acp] + H2O (R04568, EC 4.2.1.59). Catalysed by 3-hydroxyacyl-[acyl-carrier-protein] dehydratase: L6471_01230, L6471_05080; UDP-3-O-[3-hydroxymyristoyl] N-acetylglucosamine deacetylase / 3-hydroxyacyl-[acyl-carrier-protein] dehydratase: L6471_06815.
  Tetradecanoyl-[acp] + Malonyl-[acyl-carrier protein] => 3-Oxohexadecanoyl-[acp]. Tetradecanoyl-[acp] + Malonyl-[acyl-carrier protein] <=> 3-Oxohexadecanoyl-[acp] + CO2 + Acyl-carrier protein (R04968, EC 2.3.1.179, 2.3.1.41). Catalysed by 3-oxoacyl-[acyl-carrier-protein] synthase I: L6471_01245, L6471_01275, L6471_05065, L6471_09545; 3-oxoacyl-[acyl-carrier-protein] synthase II: fabF.
  3-Oxohexadecanoyl-[acp] <=> (3R)-3-Hydroxypalmitoyl-[acyl-carrier protein]. (3R)-3-Hydroxypalmitoyl-[acyl-carrier protein] + NADP+ <=> 3-Oxohexadecanoyl-[acp] + NADPH + H+ (R04543, EC 1.1.1.100). Catalysed by 3-oxoacyl-[acyl-carrier protein] reductase: fabG.
  (3R)-3-Hydroxypalmitoyl-[acyl-carrier protein] <=> trans-Hexadec-2-enoyl-[acp]. (3R)-3-Hydroxypalmitoyl-[acyl-carrier protein] <=> trans-Hexadec-2-enoyl-[acp] + H2O (R04544, EC 4.2.1.59). Catalysed by 3-hydroxyacyl-[acyl-carrier-protein] dehydratase: L6471_01230, L6471_05080; UDP-3-O-[3-hydroxymyristoyl] N-acetylglucosamine deacetylase / 3-hydroxyacyl-[acyl-carrier-protein] dehydratase: L6471_06815.
  Hexadecanoic acid => Palmitoyl-CoA. ATP + Hexadecanoic acid + CoA <=> AMP + Palmitoyl-CoA + Diphosphate (R01280, EC 6.2.1.3). Catalysed by long-chain-fatty-acid---CoA ligase: L6471_03550, L6471_09945, L6471_09950, L6471_13410.
  Acyl-[acyl-carrier protein] + Malonyl-[acyl-carrier protein] => 3-Oxoacyl-[acyl-carrier protein]. Acyl-[acyl-carrier protein] + Malonyl-[acyl-carrier protein] <=> 3-Oxoacyl-[acyl-carrier protein] + CO2 + Acyl-carrier protein (R02768, EC 2.3.1.179, 2.3.1.41). Catalysed by 3-oxoacyl-[acyl-carrier-protein] synthase I: L6471_01245, L6471_01275, L6471_05065, L6471_09545; 3-oxoacyl-[acyl-carrier-protein] synthase II: fabF.
  3-Oxoacyl-[acyl-carrier protein] <=> (3R)-3-Hydroxyacyl-[acyl-carrier protein]. (3R)-3-Hydroxyacyl-[acyl-carrier protein] + NADP+ <=> 3-Oxoacyl-[acyl-carrier protein] + NADPH + H+ (R02767, EC 1.1.1.100). Catalysed by 3-oxoacyl-[acyl-carrier protein] reductase: fabG.
  (3R)-3-Hydroxyacyl-[acyl-carrier protein] <=> trans-2,3-Dehydroacyl-[acyl-carrier protein]. (3R)-3-Hydroxyacyl-[acyl-carrier protein] <=> trans-2,3-Dehydroacyl-[acyl-carrier protein] + H2O (R10208, EC 4.2.1.59). Catalysed by 3-hydroxyacyl-[acyl-carrier-protein] dehydratase: L6471_01230, L6471_05080; UDP-3-O-[3-hydroxymyristoyl] N-acetylglucosamine deacetylase / 3-hydroxyacyl-[acyl-carrier-protein] dehydratase: L6471_06815.
  Hexadecanoyl-[acp] + Malonyl-[acyl-carrier protein] => 3-Oxostearoyl-[acp]. Hexadecanoyl-[acp] + Malonyl-[acyl-carrier protein] <=> 3-Oxostearoyl-[acp] + Acyl-carrier protein + CO2 (R07762, EC 2.3.1.179, 2.3.1.41). Catalysed by 3-oxoacyl-[acyl-carrier-protein] synthase I: L6471_01245, L6471_01275, L6471_05065, L6471_09545; 3-oxoacyl-[acyl-carrier-protein] synthase II: fabF.
  3-Oxostearoyl-[acp] <=> (3R)-3-Hydroxyoctadecanoyl-[acyl-carrier protein]. 3-Oxostearoyl-[acp] + NADPH + H+ <=> (3R)-3-Hydroxyoctadecanoyl-[acyl-carrier protein] + NADP+ (R07763, EC 1.1.1.100). Catalysed by 3-oxoacyl-[acyl-carrier protein] reductase: fabG.
  (3R)-3-Hydroxyoctadecanoyl-[acyl-carrier protein] <=> (2E)-Octadecenoyl-[acp]. (3R)-3-Hydroxyoctadecanoyl-[acyl-carrier protein] <=> (2E)-Octadecenoyl-[acp] + H2O (R07764, EC 2.3.1.-, 4.2.1.-). Catalysed by 3-hydroxyacyl-[acyl-carrier-protein] dehydratase: L6471_01230, L6471_05080.
  Long-chain fatty acid => Long-chain acyl-CoA. ATP + Long-chain fatty acid + CoA <=> AMP + Diphosphate + Long-chain acyl-CoA (R00390, EC 6.2.1.3). Catalysed by long-chain-fatty-acid---CoA ligase: L6471_03550, L6471_09945, L6471_09950, L6471_13410.

## Modules complete in this genome
  beta-Oxidation, acyl-CoA synthesis (M00086)
